Protein modification > phosphorylation > TKL protein kinase superfamily > RLCK-VIII receptor-like protein kinase families
Oryza alta, MapMan bin assignment (PLAZA 5.0)

Identifier: 18.4.1.38
Parent bin: Protein modification > phosphorylation > TKL protein kinase superfamily
Child terms with annotated genes: Protein modification > phosphorylation > TKL protein kinase superfamily > RLCK-VIII receptor-like protein kinase families > receptor-like protein kinase (RLCK-VIII) (14); Protein modification > phosphorylation > TKL protein kinase superfamily > RLCK-VIII receptor-like protein kinase families > receptor-like protein kinase (RLCK-VIII-sis) (2)

Protein modification > phosphorylation > TKL protein kinase superfamily > RLCK-VIII receptor-like protein kinase families > receptor-like protein kinase (RLCK-VIII) (14):
GWHGAZTO002384, GWHGAZTO006442, GWHGAZTO019103, GWHGAZTO022876, GWHGAZTO026402, GWHGAZTO027574, GWHGAZTO032631, GWHGAZTO052261, GWHGAZTO054791, GWHGAZTO058785, GWHGAZTO076314, GWHGAZTO077431, GWHGAZTO081669, GWHGAZTO098672

Protein modification > phosphorylation > TKL protein kinase superfamily > RLCK-VIII receptor-like protein kinase families > receptor-like protein kinase (RLCK-VIII-sis) (2):
- GWHGAZTO016197
- GWHGAZTO067978
